# Amino sugar and nucleotide sugar metabolism - Pseudoduganella umbonata
KEGG pathway mum00520
Organism: Pseudoduganella umbonata (Prokaryotes > Bacteria > Betaproteobacteria > Pseudoduganella)
Genes are placed on KEGG's reference pathway by orthology. The organism may not use every step.
Class: Metabolism > Glycan biosynthesis and metabolism

## UDP-MurNAc biosynthesis, Fru-6P => UDP-MurNAc (module M00995, complete in this genome)
(1) D-Fructose 6-phosphate => D-Glucosamine 6-phosphate. L-Glutamine + D-Fructose 6-phosphate <=> L-Glutamate + D-Glucosamine 6-phosphate (R00768, EC 2.6.1.16). Catalysed by glutamine---fructose-6-phosphate transaminase (isomerizing): glmS (FCL38_20855), FCL38_27415.
(2) D-Glucosamine 6-phosphate <=> alpha-D-Glucosamine 1-phosphate. alpha-D-Glucosamine 1-phosphate <=> D-Glucosamine 6-phosphate (R02060, EC 5.4.2.10). Catalysed by phosphoglucosamine mutase: glmM (FCL38_00120).
(3) alpha-D-Glucosamine 1-phosphate => N-Acetyl-alpha-D-glucosamine 1-phosphate. Acetyl-CoA + alpha-D-Glucosamine 1-phosphate <=> CoA + N-Acetyl-alpha-D-glucosamine 1-phosphate (R05332, EC 2.3.1.157). Catalysed by bifunctional UDP-N-acetylglucosamine pyrophosphorylase / glucosamine-1-phosphate N-acetyltransferase: glmU (FCL38_20870).
(4) N-Acetyl-alpha-D-glucosamine 1-phosphate => UDP-N-acetyl-alpha-D-glucosamine. UTP + N-Acetyl-alpha-D-glucosamine 1-phosphate <=> Diphosphate + UDP-N-acetyl-alpha-D-glucosamine (R00416, EC 2.7.7.23). Catalysed by bifunctional UDP-N-acetylglucosamine pyrophosphorylase / glucosamine-1-phosphate N-acetyltransferase: glmU.
(5) UDP-N-acetyl-alpha-D-glucosamine => UDP-N-acetyl-3-(1-carboxyvinyl)-D-glucosamine. Phosphoenolpyruvate + UDP-N-acetyl-alpha-D-glucosamine <=> UDP-N-acetyl-3-(1-carboxyvinyl)-D-glucosamine + Orthophosphate (R00660, EC 2.5.1.7). Catalysed by UDP-N-acetylglucosamine 1-carboxyvinyltransferase: murA (FCL38_19810).
(6) UDP-N-acetyl-3-(1-carboxyvinyl)-D-glucosamine => UDP-N-acetylmuramate. UDP-N-acetylmuramate + NAD+ <=> UDP-N-acetyl-3-(1-carboxyvinyl)-D-glucosamine + NADH + H+ (R03191, EC 1.3.1.98). Catalysed by UDP-N-acetylmuramate dehydrogenase: murB (FCL38_28680). Alternatively: UDP-N-acetylmuramate + NADP+ <=> UDP-N-acetyl-3-(1-carboxyvinyl)-D-glucosamine + NADPH + H+ (R03192, EC 1.3.1.98). Catalysed by UDP-N-acetylmuramate dehydrogenase: murB.

## UDP-MurNAc biosynthesis, anhMurNAc => UDP-MurNAc (module M00996, complete in this genome)
(1) 1,6-Anhydro-N-acetyl-beta-muramate => N-Acetylmuramic acid 6-phosphate. ATP + 1,6-Anhydro-N-acetyl-beta-muramate + H2O <=> ADP + N-Acetylmuramic acid 6-phosphate (R12755, EC 2.7.1.170). Catalysed by anhydro-N-acetylmuramic acid kinase: FCL38_24985.
(2) N-Acetylmuramic acid 6-phosphate => N-Acetylmuramate. N-Acetylmuramic acid 6-phosphate + H2O <=> N-Acetylmuramate + Orthophosphate (R11785, EC 3.1.3.105). Catalysed by N-acetyl-D-muramate 6-phosphate phosphatase: FCL38_27640.
(3) N-Acetylmuramate => N-Acetylmuramic acid alpha-1-phosphate. N-Acetylmuramate + ATP <=> N-Acetylmuramic acid alpha-1-phosphate + ADP (R11024, EC 2.7.1.221). Catalysed by N-acetylmuramate 1-kinase: FCL38_18155.
(4) N-Acetylmuramic acid alpha-1-phosphate => UDP-N-acetylmuramate. N-Acetylmuramic acid alpha-1-phosphate + UTP <=> UDP-N-acetylmuramate + Diphosphate (R11025, EC 2.7.7.99). Catalysed by N-acetyl-alpha-D-muramate 1-phosphate uridylyltransferase: FCL38_18160.

## UDP-Glc biosynthesis, Glc => UDP-Glc (module M00549, complete in this genome)
(1) alpha-D-Glucose => alpha-D-Glucose 6-phosphate. ATP + alpha-D-Glucose <=> ADP + alpha-D-Glucose 6-phosphate (R01786, EC 2.7.1.2). Catalysed by glucokinase: FCL38_08310, FCL38_14945, FCL38_26470.
(2) alpha-D-Glucose 6-phosphate <=> D-Glucose 1-phosphate. D-Glucose 1-phosphate <=> alpha-D-Glucose 6-phosphate (R00959, EC 5.4.2.2). Catalysed by phosphoglucomutase: FCL38_14975; phosphomannomutase / phosphoglucomutase: FCL38_16195.
(3) D-Glucose 1-phosphate <=> UDP-glucose. UTP + D-Glucose 1-phosphate <=> Diphosphate + UDP-glucose (R00289, EC 2.7.7.9). Catalysed by UTP--glucose-1-phosphate uridylyltransferase: galU (FCL38_08835).

## GDP-Man biosynthesis, Fru-6P => GDP-Man (module M01000, complete in this genome)
(1) D-Fructose 6-phosphate <=> D-Mannose 6-phosphate. D-Mannose 6-phosphate <=> D-Fructose 6-phosphate (R00772, EC 5.3.1.8). Catalysed by mannose-1-phosphate guanylyltransferase / mannose-6-phosphate isomerase: FCL38_28220.
(2) D-Mannose 6-phosphate <=> D-Mannose 1-phosphate (R01818, EC 5.4.2.8). Catalysed by phosphomannomutase / phosphoglucomutase: FCL38_16195.
(3) D-Mannose 1-phosphate <=> GDP-mannose. GTP + D-Mannose 1-phosphate <=> Diphosphate + GDP-mannose (R00885, EC 2.7.7.13). Catalysed by mannose-1-phosphate guanylyltransferase: FCL38_28215; mannose-1-phosphate guanylyltransferase / mannose-6-phosphate isomerase: FCL38_28220.

## UDP-Gal biosynthesis, Gal => UDP-Gal (module M00554, complete in this genome)
(1) alpha-D-Galactose => alpha-D-Galactose 1-phosphate. ATP + alpha-D-Galactose <=> ADP + alpha-D-Galactose 1-phosphate (R01092, EC 2.7.1.6). Catalysed by galactokinase: galK (FCL38_07140).
(2) alpha-D-Galactose 1-phosphate <=> UDP-alpha-D-galactose. UDP-glucose + alpha-D-Galactose 1-phosphate <=> D-Glucose 1-phosphate + UDP-alpha-D-galactose (R00955, EC 2.7.7.12). Catalysed by UDPglucose--hexose-1-phosphate uridylyltransferase: FCL38_07145.

## UDP-Galf biosynthesis, UDP-Glc => UDP-Galf (module M01004, complete in this genome)
(1) UDP-glucose <=> UDP-alpha-D-galactose (R00291, EC 5.1.3.2). Catalysed by UDP-glucose 4-epimerase: galE (FCL38_28210).
(2) UDP-alpha-D-galactose <=> UDP-alpha-D-galactofuranose (R00505, EC 5.4.99.9). Catalysed by UDP-galactopyranose mutase: glf (FCL38_01885).

## Further reactions
  UDP-N-acetyl-alpha-D-glucosamine <=> UDP-N-acetyl-D-galactosamine (R00418, EC 5.1.3.7). Catalysed by UDP-N-acetylglucosamine/UDP-N-acetyl-alpha-D-glucosaminouronate 4-epimerase: FCL38_21585.
  Chitin => N-Acetyl-D-glucosamine. Chitin + H2O <=> N-Acetyl-D-glucosamine + Chitin (R01206, EC 3.2.1.14). Catalysed by chitinase: FCL38_27395.
  N-Acetyl-D-glucosamine 6-phosphate => D-Glucosamine 6-phosphate. N-Acetyl-D-glucosamine 6-phosphate + H2O <=> D-Glucosamine 6-phosphate + Acetate (R02059, EC 3.5.1.25). Catalysed by N-acetylglucosamine-6-phosphate deacetylase: nagA (FCL38_27420).
  N-Acetyl-D-glucosamine => N-Acetyl-alpha-D-glucosamine 1-phosphate. N-Acetyl-D-glucosamine + ATP <=> N-Acetyl-alpha-D-glucosamine 1-phosphate + ADP (R08968, EC 2.7.1.162, 2.7.1.-). Catalysed by N-acetylmuramate 1-kinase: FCL38_18155.
  D-Glucosamine => D-Glucosamine 6-phosphate. ATP + D-Glucosamine <=> ADP + D-Glucosamine 6-phosphate (R01961, EC 2.7.1.8). Catalysed by glucosamine kinase: FCL38_27430.
  Chitin => Chitobiose. Chitin + H2O <=> Chitobiose + Chitin (R02334, EC 3.2.1.14). Catalysed by chitinase: FCL38_27395.
  Chitobiose => N-Acetyl-D-glucosamine. Chitobiose + H2O <=> 2 N-Acetyl-D-glucosamine (R00022, EC 3.2.1.52). Catalysed by beta-N-acetylhexosaminidase: nagZ (FCL38_27410); hexosaminidase: FCL38_01695.
  N-Acetylmuramic acid 6-phosphate <=> N-Acetyl-D-glucosamine 6-phosphate. (R)-Lactate + N-Acetyl-D-glucosamine 6-phosphate <=> N-Acetylmuramic acid 6-phosphate + H2O (R08555, EC 4.2.1.126). Catalysed by N-acetylmuramic acid 6-phosphate etherase: FCL38_20085.
  alpha-D-Glucose 6-phosphate <=> beta-D-Fructose 6-phosphate (R02740, EC 5.3.1.9). Catalysed by glucose-6-phosphate isomerase: FCL38_13865.
  alpha-D-Glucose 6-phosphate <=> D-Fructose 6-phosphate (R13199, EC 5.3.1.9). Catalysed by glucose-6-phosphate isomerase: FCL38_13865.
  D-Glucose 1-phosphate => dTDP-glucose. dTTP + D-Glucose 1-phosphate <=> Diphosphate + dTDP-glucose (R02328, EC 2.7.7.24). Catalysed by glucose-1-phosphate thymidylyltransferase: rfbA (FCL38_28240).
  1,4-beta-D-Xylan => D-Xylose. D-Xylose + 1,4-beta-D-Xylan <=> 1,4-beta-D-Xylan + H2O (R01433, EC 3.2.1.37). Catalysed by xylan 1,4-beta-xylosidase: FCL38_00640, FCL38_01705, FCL38_03330, FCL38_03790, FCL38_10725, FCL38_11210, FCL38_27905.
  UDP-L-arabinose <=> UDP-L-arabinofuranose (R09009, EC 5.4.99.9). Catalysed by UDP-galactopyranose mutase: glf.
  Arabinan => L-Arabinose. Arabinan + H2O <=> Arabinan + L-Arabinose (R01762, EC 3.2.1.55). Catalysed by alpha-L-arabinofuranosidase: FCL38_09860.
  D-Mannose => D-Mannose 6-phosphate. Protein N(pi)-phospho-L-histidine + D-Mannose <=> Protein histidine + D-Mannose 6-phosphate (R02630, EC 2.7.1.191). Catalysed by mannose PTS system EIIA component: FCL38_24665.
  D-Fructose => D-Fructose 6-phosphate. ATP + D-Fructose <=> ADP + D-Fructose 6-phosphate (R00760, EC 2.7.1.4). Catalysed by fructokinase: FCL38_00790, FCL38_08005, FCL38_08275, FCL38_12210, FCL38_18300.

## Other genes on the map
  FCL38_16410: glycosyl hydrolase 43 family protein

## Modules complete in this genome
  UDP-Glc biosynthesis, Glc => UDP-Glc (M00549)
  UDP-Gal biosynthesis, Gal => UDP-Gal (M00554)
  UDP-GlcNAc biosynthesis, prokaryotes, Fru-6P => UDP-GlcNAc (M00909)
  UDP-MurNAc biosynthesis, Fru-6P => UDP-MurNAc (M00995)
  UDP-MurNAc biosynthesis, anhMurNAc => UDP-MurNAc (M00996)
  UDP-Galf biosynthesis, UDP-Glc => UDP-Galf (M01004)
  GDP-Man biosynthesis, Fru-6P => GDP-Man (M01000)
